Organism: Carpinus fangiana. Proteins placed by automatic annotation (unreviewed entries).

Member: phosphoribulokinase (EC 2.7.1.19). Genes: FH972_012551 (A0A5N6R434)
  D-ribulose 5-phosphate + ATP = D-ribulose 1,5-bisphosphate + ADP + H(+) [RHEA:19365]

Pathway: Calvin cycle (carbohydrate biosynthesis) in Carpinus fangiana.
